Activation of BID and translocation to mitochondria

Organism: Mus musculus
Source: Reactome R-MMU-75108; GO: positive regulation of protein localization to mitochondrion (GO:1903749)

Inferred computationally, by protein orthology, from the curated human pathway; names of forms and residue numbers follow that pathway's proteins.

PMID: 9727492, 14634621

Parent pathway: Intrinsic Pathway for Apoptosis

Steps in order:

(1) Granzyme-B activates BID by cleavage
BID(1-195) → BID(61-195)
Takes place in: cytosol
Catalyst: Gzmb, serine-type endopeptidase activity (EC 3.4.21.-)
PMID: 11114298
Next: step 3
Leads on, in another pathway, to: tBID binds to inactive BAX protein (in Activation, translocation and oligomerization of BAX)

(2) Caspase-8 activates BID by cleavage
BID(1-195) → BID(61-195)
Takes place in: cytosol
Catalyst: active caspase-8, cysteine-type endopeptidase activity (active unit: Caspase-8 dimer) (EC 3.4.22.-)
Where:
  active caspase-8 = complex of 2 Caspase-8 dimer
  Caspase-8 dimer = complex of CASP8(385-479), CASP8(217-374)
PMID: 9873064, 12804595
Next: step 3
Leads on, in another pathway, to: tBID binds to inactive BAX protein (in Activation, translocation and oligomerization of BAX)

(3) Myristoylation of tBID by NMT1
BID(61-195) → MYS-BID(61-195)
Takes place in: cytosol
Catalyst: NMT1, myristoyltransferase activity (EC 2.3.1)
Where:
  MYS-BID(61-195): with myristoylated residue
PMID: 11099414
Next: step 4

(4) Translocation of tBID to mitochondria
MYS-BID(61-195) [cytosol] → MYS-BID(61-195) [mitochondrial outer membrane]
PMID: 11099414
Leads on, in another pathway, to: tBID binds to inactive BAK protein (in Activation and oligomerization of BAK protein); BH3-only proteins associate with and inactivate anti-apoptotic BCL-2 (in BH3-only proteins associate with and inactivate anti-apoptotic BCL-2 members); Release of Cytochrome c from mitochondria (in Release of apoptotic factors from the mitochondria); Release of SMAC (DIABLO) from mitochondria (in Release of apoptotic factors from the mitochondria); BH3 only proteins associate with and inactivate anti-apoptotic BCL-XL (in BH3-only proteins associate with and inactivate anti-apoptotic BCL-2 members); Sequestration of tBID by BCL-2 (in BH3-only proteins associate with and inactivate anti-apoptotic BCL-2 members)

Participating genes (4): Bid, Casp8, Gzmb, Nmt1